AGORA2 Morganella morganii FDAARGOS 63: genome-scale metabolic model of Morganella morganii FDAARGOS 63 (version 2.01)
AGORA2 reconstructs the metabolism of human-associated microbes: drafts from KBase/ModelSEED refined with the DEMETER pipeline (Heinken et al. 2023, PMID 36658342).

The model has 1490 reactions, 1284 metabolites and 712 genes. Metabolites by compartment: cytoplasm 1008, extracellular 138, periplasm 138.
Reactions are grouped by the subsystem they have in other AGORA2 strains.

Subsystems (reactions, genes):
- Transport, periplasmatic: 299, 0
- Glycerophospholipid metabolism: 182, 27
- Exchange/demand reaction: 146, 106
- Fatty acid synthesis: 119, 11
- Nucleotide interconversion: 65, 41
- Cell wall biosynthesis: 34, 22
- Lipopolysaccharide biosynthesis: 30, 23
- Glycolysis/gluconeogenesis: 28, 28
- Vitamin B12 metabolism: 26, 17
- Valine, leucine, and isoleucine metabolism: 24, 21
- Ubiquinone and other terpenoid-quinone biosynthesis: 24, 15
- Pentose phosphate pathway: 24, 25
- Pyruvate metabolism: 23, 27
- Pyrimidine synthesis: 23, 19
- Methionine and cysteine metabolism: 22, 20
- Folate metabolism: 22, 16
- Arginine and proline metabolism: 21, 27
- Respiration: 20, 16
- Glycine, serine, alanine, and threonine metabolism: 19, 23
- Peptide metabolism: 18, 6
- Citric acid cycle: 17, 20
- Aminosugar metabolism: 15, 16
- Terpenoid backbone biosynthesis: 15, 9
- NAD metabolism: 14, 15
- Vitamin B6 metabolism: 13, 9
- Purine synthesis: 13, 13
- Purine catabolism: 12, 16
- Vitamin B2 metabolism: 12, 11
- Pyrimidine catabolism: 12, 7
- Histidine metabolism: 11, 12
- Tryptophan metabolism: 10, 9
- CoA synthesis: 10, 9
- Alanine and aspartate metabolism: 10, 14
- Phenylalanine metabolism: 10, 13
- Heme synthesis: 9, 8
- Propanoate metabolism: 8, 11
- Fatty acid oxidation: 8, 6
- Lysine metabolism: 8, 7
- Glutamate metabolism: 8, 13
- Glutathione metabolism: 7, 10
- Thiamine metabolism: 7, 8
- Pentose and glucuronate interconversions: 6, 5
- Urea cycle: 6, 6
- Butanoate metabolism: 5, 6
- Biotin metabolism: 5, 8
- Fructose and mannose metabolism: 5, 5
- Glyoxylate and dicarboxylate metabolism: 5, 12
- Galactose metabolism: 5, 5
- Unassigned: 5, 3
- Nucleotide salvage pathway: 4, 4
- Cholesterol metabolism: 4, 3
- Sulfur metabolism: 4, 6
- Beta-alanine metabolism: 3, 1
- Tetrahydrobiopterin metabolism: 3, 3
- Inositol phosphate metabolism: 3, 1
- Tyrosine metabolism: 3, 7
- ROS detoxification: 3, 5
- Starch and sucrose metabolism: 2, 2
- Nucleotide sugar metabolism: 2, 2
- tRNA Charging: 2, 2
- Drug metabolism: 2, 0
- Nitrogen metabolism: 2, 1
- Benzoate degradation: 1, 1
- Carbon fixation pathways in prokaryotes: 1, 2
- Aminobenzoate degradation: 1, 1
- Miscellaneous: 1, 1
- Biosynthesis of siderophore group nonribosomal peptides: 1, 1
- Squalene and cholesterol synthesis: 1, 1
- Oxidative phosphorylation: 1, 1
- Plant polysaccharide degradation: 1, 1
- Lipoate metabolism: 1, 2
- Selenoamino acid metabolism: 1, 1
- Naphthalene degradation: 1, 2
- Others: 1, 1
- Reactions with no subsystem: 1, 0